Organism: Setaria italica
Source: MapMan bin assignment (PLAZA 5.0)

Genes assigned to this bin (1):
- Seita.9G224600

MapMan bin: Protein homeostasis > protein quality control > ER Quality Control (ERQC) machinery > calnexin/calreticulin chaperone system > UDP-glucose glycoprotein glucosyltransferase (UGGT)
Identifier: 19.1.1.1.2
Parent bin: Protein homeostasis > protein quality control > ER Quality Control (ERQC) machinery > calnexin/calreticulin chaperone system
